Path2Models BMID000000140652: Ascorbate and aldarate metabolism
Organism: Dickeya zeae (strain Ech1591)
12 reactions and 22 genes.
The model assigns no subsystems; reactions are grouped by the KEGG pathway of their KEGG reaction, so a group may be only a fragment of its pathway. Arrows are two-way because the pipeline did not curate directions.

- D-xylulose 5-phosphate(2-) <-> L-ribulose 5-phosphate(2-) in the intracellular. L-ribulose-5-phosphate 4-epimerase (EC 5.1.3.4), encoded by araD or DD1591_RS01470 or MetaCyc_GJ85_302_MONOMER or MetaCyc_GJ85_1792_MONOMER.
- L-xylulose 5-phosphate(2-) <-> L-ribulose 5-phosphate(2-) in the intracellular. L-ribulose-5-phosphate 3-epimerase (EC 5.-.-.-, 5.1.3.1, 5.1.3.22), encoded by DD1591_RS01450 or MetaCyc_GJ85_298_MONOMER.
- H2O + UDP-D-glucose(2-) + 2 NAD(+) <-> 3 H(+) + 2 NADH(2-) + UDP-alpha-D-glucuronate(3-) in the intracellular. UDP-glucose:NAD+ 6-oxidoreductase (EC 1.1.1.22), encoded by DD1591_RS14120 or MetaCyc_GJ85_2908_MONOMER.
- ascorbate + Protein N(pi)-phospho-L-histidine <-> Protein histidine + L-ascorbate-6-phosphate in the intracellular. R07671 (EC 2.7.1.69), encoded by DD1591_RS01460 or DD1591_RS01465 or DD1591_RS10410.
- H2O + L-ascorbate-6-phosphate <-> H(+) + 3-dehydro-L-gulonate 6-phosphate in the intracellular. R07677 (EC 3.1.1.-), encoded by ulaG or MetaCyc_GJ85_299_MONOMER.
- H(+) + 3-dehydro-L-gulonate 6-phosphate <-> L-xylulose 5-phosphate(2-) + CO(2) in the intracellular. 3-dehydro-L-gulonate-6-phosphate carboxy-lyase (EC 4.1.1.85), encoded by DD1591_RS01475 or MetaCyc_GJ85_303_MONOMER.
- pyruvate + 2-hydroxy-3-oxopropanoate <-> 2-dehydro-3-deoxy-D-glucarate(2-) in the intracellular. R03277 (EC 4.1.2.20), encoded by garL or MetaCyc_GJ85_829_MONOMER.
- H2O + 2-dehydro-3-deoxy-D-glucarate(2-) <-> D-glucarate in the intracellular. D-glucarate hydro-lyase (EC 4.2.1.40), encoded by gudD.
- H2O + 5-dehydro-4-deoxy-D-glucarate(2-) <-> D-glucarate in the intracellular. D-Glucarate hydro-lyase (EC 4.2.1.40), encoded by gudD or MetaCyc_GJ85_827_MONOMER or MetaCyc_GJ85_828_MONOMER.
- pyruvate + 2-hydroxy-3-oxopropanoate <-> 5-dehydro-4-deoxy-D-glucarate(2-) in the intracellular. 5-Dehydro-4-deoxy-D-glucarate tartronate-semialdehyde-lyase (EC 4.1.2.20), encoded by garL or MetaCyc_GJ85_829_MONOMER.
- H2O + 5-dehydro-4-deoxy-D-glucarate(2-) <-> D-galactarate in the intracellular. galactarate hydro-lyase (5-dehydro-4-deoxy-D-glucarate-forming) (EC 4.2.1.42), encoded by garD or MetaCyc_GJ85_825_MONOMER.
- H2O + L-galactose 1-phosphate(2-) <-> L-galactopyranose + phosphate in the intracellular. R07674 (EC 3.1.3.-), no gene assigned.